# Novobiocin biosynthesis - Thermovibrio ammonificans
KEGG pathway tam00401
Organism: Thermovibrio ammonificans (Prokaryotes > Bacteria > Aquificota > Thermovibrio)
The steps and any description are KEGG's general ones. This genome's genes are matched to them by orthology.
Class: Metabolism > Biosynthesis of other secondary metabolites

## Reactions
- L-Tyrosine <=> 3-(4-Hydroxyphenyl)pyruvate. L-Tyrosine + 2-Oxoglutarate <=> 3-(4-Hydroxyphenyl)pyruvate + L-Glutamate (R00734, EC 2.6.1.1, 2.6.1.9). Catalysed by aspartate aminotransferase: Theam_0678; histidinol-phosphate aminotransferase: Theam_0704.
- Prephenate => 3-(4-Hydroxyphenyl)pyruvate. Prephenate + NAD+ <=> 3-(4-Hydroxyphenyl)pyruvate + CO2 + NADH + H+ (R01728, EC 1.3.1.12). Catalysed by prephenate dehydrogenase: Theam_0633.
